Organism: Micromonospora matsumotoense. Proteins placed by automatic annotation (unreviewed entries).

Sub-pathway: L-ectoine from L-aspartate 4-semialdehyde
Step 1 of 3: diaminobutyrate--2-oxoglutarate transaminase (EC 2.6.1.76). Genes: GA0070216_108261 (A0A1C4Z8F0)
  L-2,4-diaminobutanoate + 2-oxoglutarate = L-aspartate 4-semialdehyde + L-glutamate [RHEA:11160]

Pathway: ectoine biosynthesis (amine and polyamine biosynthesis) in Micromonospora matsumotoense.
